Pathway: Peptidoglycan biosynthesis - Nonomuraea gerenzanensis
KEGG pathway ngn00550
Organism: Nonomuraea gerenzanensis (Prokaryotes > Bacteria > Actinomycetota > Nonomuraea)
Projected from a reference pathway through KEGG orthologs, so not all of it need apply to this organism.
Only part of this genome's gene assignments is listed here.
Class: Metabolism > Glycan biosynthesis and metabolism

[Reactions]
- UDP-N-acetyl-alpha-D-glucosamine => UDP-N-acetyl-3-(1-carboxyvinyl)-D-glucosamine. Phosphoenolpyruvate + UDP-N-acetyl-alpha-D-glucosamine <=> UDP-N-acetyl-3-(1-carboxyvinyl)-D-glucosamine + Orthophosphate (R00660, EC 2.5.1.7). Catalysed by UDP-N-acetylglucosamine 1-carboxyvinyltransferase: murA (LCN96_18520).
- UDP-N-acetyl-3-(1-carboxyvinyl)-D-glucosamine => UDP-N-acetylmuramate. UDP-N-acetylmuramate + NAD+ <=> UDP-N-acetyl-3-(1-carboxyvinyl)-D-glucosamine + NADH + H+ (R03191, EC 1.3.1.98). Catalysed by UDP-N-acetylmuramate dehydrogenase: LCN96_03105.
- UDP-N-acetylmuramate => UDP-N-acetylmuramoyl-L-alanine. ATP + UDP-N-acetylmuramate + L-Alanine <=> ADP + Orthophosphate + UDP-N-acetylmuramoyl-L-alanine (R03193, EC 6.3.2.8). Catalysed by UDP-N-acetylmuramate--alanine ligase: murC (LCN96_18390).
- UDP-N-acetylmuramoyl-L-alanine => UDP-N-acetylmuramoyl-L-alanyl-D-glutamate. ATP + UDP-N-acetylmuramoyl-L-alanine + D-Glutamate <=> ADP + Orthophosphate + UDP-N-acetylmuramoyl-L-alanyl-D-glutamate (R02783, EC 6.3.2.9). Catalysed by UDP-N-acetylmuramoylalanine--D-glutamate ligase: murD (LCN96_18375).
- UDPMurNAc(oyl-L-Ala-D-gamma-Glu-L-Lys-D-Ala-D-Ala) + di-trans,poly-cis-Undecaprenyl phosphate => MurAc(oyl-L-Ala-D-gamma-Glu-L-Lys-D-Ala-D-Ala)-diphospho-undecaprenol. UDPMurNAc(oyl-L-Ala-D-gamma-Glu-L-Lys-D-Ala-D-Ala) + di-trans,poly-cis-Undecaprenyl phosphate <=> UMP + MurAc(oyl-L-Ala-D-gamma-Glu-L-Lys-D-Ala-D-Ala)-diphospho-undecaprenol (R05629, EC 2.7.8.13). Catalysed by phospho-N-acetylmuramoyl-pentapeptide-transferase: mraY (LCN96_18370).
- MurAc(oyl-L-Ala-D-gamma-Glu-L-Lys-D-Ala-D-Ala)-diphospho-undecaprenol => Undecaprenyl-diphospho-N-acetylmuramoyl-(N-acetylglucosamine)-L-alanyl-gamma-D-glutamyl-L-lysyl-D-alanyl-D-alanine. MurAc(oyl-L-Ala-D-gamma-Glu-L-Lys-D-Ala-D-Ala)-diphospho-undecaprenol + UDP-N-acetyl-alpha-D-glucosamine <=> Undecaprenyl-diphospho-N-acetylmuramoyl-(N-acetylglucosamine)-L-alanyl-gamma-D-glutamyl-L-lysyl-D-alanyl-D-alanine + UDP (R05662, EC 2.4.1.227). Catalysed by UDP-N-acetylglucosamine--N-acetylmuramyl-(pentapeptide) pyrophosphoryl-undecaprenol N-acetylglucosamine transferase: murG (LCN96_18385).
- Undecaprenyl-diphospho-N-acetylmuramoyl-(N-acetylglucosamine)-L-alanyl-gamma-D-glutamyl-L-lysyl-D-alanyl-D-alanine => Undecaprenyl-diphospho-N-acetylmuramoyl-(N-acetylglucosamine)-L-alanyl-D-isoglutaminyl-L-lysyl-D-alanyl-D-alanine. ATP + Undecaprenyl-diphospho-N-acetylmuramoyl-(N-acetylglucosamine)-L-alanyl-gamma-D-glutamyl-L-lysyl-D-alanyl-D-alanine + Ammonia <=> ADP + Orthophosphate + Undecaprenyl-diphospho-N-acetylmuramoyl-(N-acetylglucosamine)-L-alanyl-D-isoglutaminyl-L-lysyl-D-alanyl-D-alanine (R05030, EC 6.3.5.13). Catalysed by lipid II isoglutaminyl synthase (glutamine-hydrolysing): LCN96_03885; lipid II isoglutaminyl synthase (glutamine-hydrolysing): LCN96_03880.
- UDP-N-acetylmuramoyl-L-alanyl-D-glutamyl-6-carboxy-L-lysyl-D-alanyl-D-alanine + di-trans,poly-cis-Undecaprenyl phosphate => Undecaprenyl-diphospho-N-acetylmuramoyl-L-alanyl-D-glutamyl-meso-2,6-diaminopimeloyl-D-alanyl-D-alanine. UDP-N-acetylmuramoyl-L-alanyl-D-glutamyl-6-carboxy-L-lysyl-D-alanyl-D-alanine + di-trans,poly-cis-Undecaprenyl phosphate <=> UMP + Undecaprenyl-diphospho-N-acetylmuramoyl-L-alanyl-D-glutamyl-meso-2,6-diaminopimeloyl-D-alanyl-D-alanine (R05630, EC 2.7.8.13). Catalysed by phospho-N-acetylmuramoyl-pentapeptide-transferase: mraY.
- Undecaprenyl-diphospho-N-acetylmuramoyl-L-alanyl-D-glutamyl-meso-2,6-diaminopimeloyl-D-alanyl-D-alanine => Undecaprenyl-diphospho-N-acetylmuramoyl-(N-acetylglucosamine)-L-alanyl-D-glutamyl-meso-2,6-diaminopimeloyl-D-alanyl-D-alanine. Undecaprenyl-diphospho-N-acetylmuramoyl-L-alanyl-D-glutamyl-meso-2,6-diaminopimeloyl-D-alanyl-D-alanine + UDP-N-acetyl-alpha-D-glucosamine <=> Undecaprenyl-diphospho-N-acetylmuramoyl-(N-acetylglucosamine)-L-alanyl-D-glutamyl-meso-2,6-diaminopimeloyl-D-alanyl-D-alanine + UDP (R05032, EC 2.4.1.227). Catalysed by UDP-N-acetylglucosamine--N-acetylmuramyl-(pentapeptide) pyrophosphoryl-undecaprenol N-acetylglucosamine transferase: murG.
- UDP-N-acetyl-3-(1-carboxyvinyl)-D-glucosamine => UDP-N-acetylmuramate. UDP-N-acetylmuramate + NADP+ <=> UDP-N-acetyl-3-(1-carboxyvinyl)-D-glucosamine + NADPH + H+ (R03192, EC 1.3.1.98). Catalysed by UDP-N-acetylmuramate dehydrogenase: LCN96_03105.
- D-Alanine <=> D-Alanyl-D-alanine. ATP + 2 D-Alanine <=> ADP + Orthophosphate + D-Alanyl-D-alanine (R01150, EC 6.3.2.4). Catalysed by D-alanine-D-alanine ligase: LCN96_47620, LCN96_53860, LCN96_56055.

[Other genes on the map]
- LCN96_18355: serine hydrolase [K03587; EC 3.4.16.4]
- ftsW (LCN96_18380): putative lipid II flippase FtsW [K03588; EC 2.4.99.28]
- LCN96_47385: penicillin-binding protein 2 [K05364]
- mrdA (LCN96_37835): penicillin-binding protein 2 [K05515; EC 3.4.16.4]
- mrdA (LCN96_43610): penicillin-binding protein 2 [K05515; EC 3.4.16.4]
- rodA (LCN96_37840): rod shape-determining protein RodA [K05837; EC 2.4.99.28]
- rodA (LCN96_43605): rod shape-determining protein RodA [K05837; EC 2.4.99.28]
- LCN96_05590: D-alanyl-D-alanine carboxypeptidase [K07258; EC 3.4.16.4]
- LCN96_38235: serine hydrolase [K07258; EC 3.4.16.4]
- LCN96_46480: serine hydrolase [K07258; EC 3.4.16.4]
- dacB (LCN96_47875): D-alanyl-D-alanine carboxypeptidase/D-alanyl-D-alanine-endopeptidase [K07259; EC 3.4.16.4, 3.4.21.-]
- dacB (LCN96_55110): D-alanyl-D-alanine carboxypeptidase/D-alanyl-D-alanine-endopeptidase [K07259; EC 3.4.16.4, 3.4.21.-]
- LCN96_07815: VanY-like protein [K07260; EC 3.4.17.14]
- LCN96_51015: D-alanyl-D-alanine carboxypeptidase family protein [K07260; EC 3.4.17.14]
- vanY-N (LCN96_53725): D,D-peptidase/D,D-carboxypeptidase VanY-N [K07260; EC 3.4.17.14]
- LCN96_36600: beta-lactamase family protein [K21469; EC 3.4.16.4]
